# Protein modification > phosphorylation > TKL protein kinase superfamily > protein kinase (LRK10-1-like)

Organism: Saccharum spontaneum
Source: MapMan bin assignment (PLAZA 5.0)

Genes assigned to this bin (6):
- Sspon.03G0008630-1A
- Sspon.03G0019920-1A
- Sspon.01G0030380-1P
- Sspon.03G0035790-1B
- Sspon.01G0030380-3D
- Sspon.01G0030380-1A

Identifier: 18.4.1.20
Parent bin: Protein modification > phosphorylation > TKL protein kinase superfamily
